Redox homeostasis > thiol-based redox regulation > thioredoxin reductase activities > NADPH-dependent thioredoxin reductase
Calamus simplicifolius, MapMan bin assignment (PLAZA 5.0)

Identifier: 10.4.1.1
Parent bin: Redox homeostasis > thiol-based redox regulation > thioredoxin reductase activities

Genes assigned to this bin (11):
CALSI_Maker00050539, CALSI_Maker00019017, CALSI_Maker00040539, CALSI_Maker00004274, CALSI_Maker00004289, CALSI_Maker00015386, CALSI_Maker00019206, CALSI_Maker00034388, CALSI_Maker00048731, CALSI_Maker00027194, CALSI_Maker00016804
